Organism: Thinocorus orbignyianus. Proteins placed by automatic annotation (unreviewed entries).

Sub-pathway: isocitrate from oxaloacetate
Step 1 of 2: citrate synthase (unknown stereospecificity) (EC 2.3.3.16); citrate (Si)-synthase (EC 2.3.3.1). Genes: Cs (THIORB_R02675, A0A7L1XXC6)
  oxaloacetate + acetyl-CoA + H2O = citrate + CoA + H(+) [RHEA:16845]
Step 2 of 2: aconitate hydratase (EC 4.2.1.3). Genes: Aco2 (THIORB_R03015, A0A7L1Y128)
  citrate = D-threo-isocitrate [RHEA:10336]

Sub-pathway: succinate from succinyl-CoA (ligase route)
Step 1 of 1: succinate--CoA ligase (ADP-forming) (EC 6.2.1.5). Genes: Sucla2 (THIORB_R03619, A0A7L1XBJ4)
  succinate + ATP + CoA = succinyl-CoA + ADP + phosphate [RHEA:17661]
Step 1 of 1: succinate--CoA ligase (GDP-forming) (EC 6.2.1.4). Genes: Suclg2 (THIORB_R11769, A0A7L1X6L3)
  GTP + succinate + CoA = succinyl-CoA + GDP + phosphate [RHEA:22120]

Sub-pathway: fumarate from succinate (eukaryal route)
Step 1 of 1: succinate dehydrogenase (EC 1.3.5.1). Genes: Sdhb (THIORB_R12912, A0A7L1XW75)
  a quinone + succinate = fumarate + a quinol [RHEA:40523]

Sub-pathway: (S)-malate from fumarate
Step 1 of 1: fumarate hydratase (EC 4.2.1.2). Genes: Fh (THIORB_R05178, A0A7L1XMZ8)
  (S)-malate = fumarate + H2O [RHEA:12460]

Pathway: tricarboxylic acid cycle (carbohydrate metabolism) in Thinocorus orbignyianus.
